Organism: Brachypodium distachyon
Source: BrachypodiumCyc table of 20230103 (computationally predicted pathway/genome database)

Reactions in order:
1. spermine + dioxygen + H2O => spermidine + 3-aminopropanal + hydrogen peroxide (EC 1.5.3.17, 1.5.3.16)
   enzyme: spermine oxidase, encoded by Bradi2g47960, Bradi3g14870, Bradi3g27750, Bradi3g58720, Bradi5g18210, Bradi5g22220, Bradi5g25730, Bradi5g25740
2. spermidine + dioxygen + H2O => putrescine + 3-aminopropanal + hydrogen peroxide (EC 1.5.3.17)
   enzyme: spermidine oxidase, encoded by Bradi2g47960, Bradi3g14870, Bradi3g27750, Bradi3g58720, Bradi5g18210, Bradi5g22220, Bradi5g25730, Bradi5g25740

Genes (8): Bradi2g47960, Bradi3g14870, Bradi3g27750, Bradi3g58720, Bradi5g18210, Bradi5g22220, Bradi5g25730, Bradi5g25740

Pathway name: spermine and spermidine degradation III

Identifier: PWY-6441
Synonyms: polyamine degradation III
Pathway class: Spermine and Spermidine Degradation
Evidence in the reference record: computational

Summary (from the reference record of this pathway):
General Background Polyamines are widespread in both prokaryotes and eukaryotes, with spermine, spermidine, and putrescine being the most abundant ones. Polyamines play important roles in cell growth and differentiation, in responses to abiotic stress such as potassium deficiency, osmotic shock, drought and salt stress, and in plant-pathogen interactions. In plants, polyamines can be degraded via two routes, the so-called terminal catabolic pathway and the back-conversion pathway. In both cases, H2O2 was produced as a by-product. In the terminal catabolic pathway, plant apoplastic polyamine oxidases (PAOs) oxidize spermine and spermidine to 1,3-diaminopropane, H2O2 and the corresponding aminoaldehydes. These compounds cannot be converted directly to other polyamines. Therefore, this route is referred to as the terminal catabolic pathway [PMID 16406305]. In the back-conversion pathway, polyamines are interconverted. The peroxisome-localized PAOs oxidize spermine to spermidine, and consequently oxidize spermidine to putrescine [PMID 18583528]. Putrescine can be further degraded by putrescine oxidase (see putrescine degradation IV). About This Pathway In the back-conversion pathway, unlike in mammals where acetyl-derivatives of spermine and spemidine are the best substrates of PAOs, the plant PAOs characterized so far act much better on spermine and/or spermidine than their acetyl-derivatives [PMID 18583528, 18703589, 16778015].
